A KEGG organism pathway
Organism: Legionella adelaidensis (Prokaryotes > Bacteria > other Gammaproteobacteria > Legionella)
Genes are placed on KEGG's reference pathway by orthology. The organism may not use every step.

Reaction sequence 1
(1) IMP => Xanthosine 5'-phosphate. IMP + NAD+ + H2O <=> Xanthosine 5'-phosphate + NADH + H+ (R01130, EC 1.1.1.205). Catalysed by IMP dehydrogenase: guaB_1 (NCTC12735_01641), guaB_2 (NCTC12735_01954).
(2) Xanthosine 5'-phosphate => GMP. ATP + Xanthosine 5'-phosphate + Ammonia <=> AMP + Diphosphate + GMP (R01230, EC 6.3.5.2). Catalysed by GMP synthase (glutamine-hydrolysing): guaA (NCTC12735_01953). Alternatively: ATP + Xanthosine 5'-phosphate + L-Glutamine + H2O <=> AMP + Diphosphate + GMP + L-Glutamate (R01231, EC 6.3.5.2). Catalysed by GMP synthase (glutamine-hydrolysing): guaA.
(3) GMP <=> GDP. ATP + GMP <=> ADP + GDP (R00332, EC 2.7.4.8). Catalysed by guanylate kinase: gmk (NCTC12735_00365).
(4) GDP <=> GTP. ATP + GDP <=> ADP + GTP (R00330, EC 2.7.4.6). Catalysed by nucleoside-diphosphate kinase: ndk (NCTC12735_00979).

Reaction sequence 2
(1) IMP => N6-(1,2-Dicarboxyethyl)-AMP. GTP + IMP + L-Aspartate <=> GDP + Orthophosphate + N6-(1,2-Dicarboxyethyl)-AMP (R01135, EC 6.3.4.4). Catalysed by adenylosuccinate synthase: purA (NCTC12735_00408).
(2) N6-(1,2-Dicarboxyethyl)-AMP => AMP. N6-(1,2-Dicarboxyethyl)-AMP <=> Fumarate + AMP (R01083, EC 4.3.2.2). Catalysed by adenylosuccinate lyase: purB (NCTC12735_01400).
(3) AMP <=> ADP. ATP + AMP <=> 2 ADP (R00127, EC 2.7.4.3). Catalysed by adenylate kinase: adk (NCTC12735_01279).
(4) ADP <=> ATP. ATP + NDP <=> ADP + Nucleoside triphosphate (R00331, EC 2.7.4.6). Catalysed by nucleoside-diphosphate kinase: ndk.

Reaction sequence 3
(1) ADP => dADP. dADP + Thioredoxin disulfide + H2O <=> Thioredoxin + ADP (R02017, EC 1.17.4.1). Catalysed by ribonucleoside-diphosphate reductase alpha chain: nrdA (NCTC12735_00807); ribonucleoside-diphosphate reductase beta chain: nrdB (NCTC12735_00808).
(2) dADP <=> dATP. ATP + dADP <=> ADP + dATP (R01137, EC 2.7.4.6). Catalysed by nucleoside-diphosphate kinase: ndk.
(3) New starting compound: GDP => dGDP. dGDP + Thioredoxin disulfide + H2O <=> GDP + Thioredoxin (R02019, EC 1.17.4.1). Catalysed by ribonucleoside-diphosphate reductase alpha chain: nrdA; ribonucleoside-diphosphate reductase beta chain: nrdB.
(4) dGDP <=> dGTP. ATP + dGDP <=> ADP + dGTP (R01857, EC 2.7.4.6). Catalysed by nucleoside-diphosphate kinase: ndk.
(5) New starting compound: CDP => dCDP. dCDP + Thioredoxin disulfide + H2O <=> Thioredoxin + CDP (R02024, EC 1.17.4.1). Catalysed by ribonucleoside-diphosphate reductase alpha chain: nrdA; ribonucleoside-diphosphate reductase beta chain: nrdB.
(6) dCDP => dCTP. ATP + dCDP <=> ADP + dCTP (R02326, EC 2.7.4.6). Catalysed by nucleoside-diphosphate kinase: ndk.
(7) New starting compound: UDP => dUDP. dUDP + Thioredoxin disulfide + H2O <=> Thioredoxin + UDP (R02018, EC 1.17.4.1). Catalysed by ribonucleoside-diphosphate reductase alpha chain: nrdA; ribonucleoside-diphosphate reductase beta chain: nrdB.
(8) dUDP => dUTP. ATP + dUDP <=> ADP + dUTP (R02331, EC 2.7.4.6). Catalysed by nucleoside-diphosphate kinase: ndk.

Reaction sequence 4 (genes listed for only part of it)
(1) AMP => IMP. Reaction R00181. No gene is listed for this step.
(2) IMP => Inosine. IMP + H2O <=> Inosine + Orthophosphate (R01126, EC 3.1.3.5). Catalysed by 5'/3'-nucleotidase: surE (NCTC12735_00692).
(3) From the substrate of step 1: AMP => Adenosine. AMP + H2O <=> Adenosine + Orthophosphate (R00183, EC 3.1.3.5). Catalysed by 5'/3'-nucleotidase: surE.
(4) Adenosine => Inosine. Adenosine + H2O <=> Inosine + Ammonia (R01560, EC 3.5.4.4). Catalysed by adenosine deaminase: add (NCTC12735_01509); purine-nucleoside/S-methyl-5'-thioadenosine phosphorylase / adenosine deaminase: yfiH_1 (NCTC12735_01195), yfiH_2 (NCTC12735_01820).
(5) Inosine <=> Hypoxanthine. Inosine + Orthophosphate <=> Hypoxanthine + alpha-D-Ribose 1-phosphate (R01863, EC 2.4.2.1). Catalysed by purine-nucleoside phosphorylase: xapA (NCTC12735_01105); purine-nucleoside/S-methyl-5'-thioadenosine phosphorylase / adenosine deaminase: yfiH_1, yfiH_2.
(6) Hypoxanthine => Xanthine. Reaction R01768 or R01769. No gene is listed for this step.
(7) Xanthine => Urate. Reaction R02103 or R02107. No gene is listed for this step.

Reaction sequence 5 (genes listed for only part of it)
(1) GMP => Guanosine. GMP + H2O <=> Guanosine + Orthophosphate (R01227, EC 3.1.3.5). Catalysed by 5'/3'-nucleotidase: surE.
(2) Guanosine <=> Guanine. Guanosine + Orthophosphate <=> Guanine + alpha-D-Ribose 1-phosphate (R02147, EC 2.4.2.1). Catalysed by purine-nucleoside phosphorylase: xapA; purine-nucleoside/S-methyl-5'-thioadenosine phosphorylase / adenosine deaminase: yfiH_1, yfiH_2.
(3) Guanine => Xanthine. Reaction R01676. No gene is listed for this step.
(4) Xanthine => Urate. Reaction R02103 or R02107. No gene is listed for this step.

Further reactions
* 1-(5'-Phosphoribosyl)-5-amino-4-(N-succinocarboxamide)-imidazole <=> 1-(5'-Phosphoribosyl)-5-amino-4-imidazolecarboxamide. 1-(5'-Phosphoribosyl)-5-amino-4-(N-succinocarboxamide)-imidazole <=> Fumarate + 1-(5'-Phosphoribosyl)-5-amino-4-imidazolecarboxamide (R04559, EC 4.3.2.2). Catalysed by adenylosuccinate lyase: purB.
* D-Ribose 5-phosphate => 5-Phospho-alpha-D-ribose 1-diphosphate. ATP + D-Ribose 5-phosphate <=> AMP + 5-Phospho-alpha-D-ribose 1-diphosphate (R01049, EC 2.7.6.1). Catalysed by ribose-phosphate pyrophosphokinase: prs (NCTC12735_00611), prsA (NCTC12735_01910).
* Adenine <=> Deoxyadenosine. Deoxyadenosine + Orthophosphate <=> Adenine + 2-Deoxy-D-ribose 1-phosphate (R02557, EC 2.4.2.1). Catalysed by purine-nucleoside phosphorylase: xapA.
* dAMP <=> dADP. ATP + dAMP <=> ADP + dADP (R01547, EC 2.7.4.3). Catalysed by adenylate kinase: adk.
* dAMP <=> Deoxyadenosine. dAMP + H2O <=> Deoxyadenosine + Orthophosphate (R02088, EC 3.1.3.5). Catalysed by 5'/3'-nucleotidase: surE.
* Deoxyadenosine => Deoxyinosine. Deoxyadenosine + H2O <=> Deoxyinosine + Ammonia (R02556, EC 3.5.4.4). Catalysed by adenosine deaminase: add.
* Deoxyinosine <=> Hypoxanthine. Deoxyinosine + Orthophosphate <=> Hypoxanthine + 2-Deoxy-D-ribose 1-phosphate (R02748, EC 2.4.2.1). Catalysed by purine-nucleoside phosphorylase: xapA.
* Adenosine <=> Adenine. Adenosine + Orthophosphate <=> Adenine + alpha-D-Ribose 1-phosphate (R01561, EC 2.4.2.1). Catalysed by purine-nucleoside phosphorylase: xapA; purine-nucleoside/S-methyl-5'-thioadenosine phosphorylase / adenosine deaminase: yfiH_1, yfiH_2.
* Xanthosine 5'-phosphate => Xanthosine. Xanthosine 5'-phosphate + H2O <=> Xanthosine + Orthophosphate (R02719, EC 3.1.3.5). Catalysed by 5'/3'-nucleotidase: surE.
* Xanthosine <=> Xanthine. Xanthosine + Orthophosphate <=> Xanthine + alpha-D-Ribose 1-phosphate (R02297, EC 2.4.2.1). Catalysed by purine-nucleoside phosphorylase: xapA.
* P1,P4-Bis(5'-adenosyl)tetraphosphate => ADP. P1,P4-Bis(5'-adenosyl)tetraphosphate + H2O <=> 2 ADP (R00125, EC 3.6.1.41). Catalysed by bis(5'-nucleosyl)-tetraphosphatase (symmetrical): apaH (NCTC12735_01751).
* dGTP => dGMP. dGTP + H2O <=> dGMP + Diphosphate (R01855, EC 3.6.1.-). Catalysed by XTP/dITP diphosphohydrolase: NCTC12735_00514.
* dGMP <=> Deoxyguanosine. dGMP + H2O <=> Deoxyguanosine + Orthophosphate (R01968, EC 3.1.3.5). Catalysed by 5'/3'-nucleotidase: surE.
* dGMP <=> dGDP. ATP + dGMP <=> ADP + dGDP (R02090, EC 2.7.4.8). Catalysed by guanylate kinase: gmk.
* N6-Succino-2-amino-2'-deoxyadenylate => dZMP. N6-Succino-2-amino-2'-deoxyadenylate <=> dZMP + Fumarate (R12851, EC 4.3.2.2). Catalysed by adenylosuccinate lyase: purB.
* dZMP => dZDP. dZMP + ATP <=> dZDP + ADP (R12852, EC 2.7.4.8). Catalysed by guanylate kinase: gmk.
* dZDP => dZTP. dZDP + ATP <=> dZTP + ADP (R12853, EC 2.7.4.6). Catalysed by nucleoside-diphosphate kinase: ndk.
* Deoxyguanosine <=> Guanine. Deoxyguanosine + Orthophosphate <=> Guanine + 2-Deoxy-D-ribose 1-phosphate (R01969, EC 2.4.2.1). Catalysed by purine-nucleoside phosphorylase: xapA.
* dGTP => Deoxyguanosine. dGTP + H2O <=> Deoxyguanosine + Triphosphate (R01856, EC 3.1.5.1). Catalysed by dGTPase: dgt (NCTC12735_00293).
* GTP => Guanosine 3'-diphosphate 5'-triphosphate. ATP + GTP <=> AMP + Guanosine 3'-diphosphate 5'-triphosphate (R00429, EC 2.7.6.5). Catalysed by GTP pyrophosphokinase: relA (NCTC12735_01180); GTP diphosphokinase / guanosine-3',5'-bis(diphosphate) 3'-diphosphatase: spoT (NCTC12735_00363).
* Guanosine 3',5'-bis(diphosphate) <=> GDP. Guanosine 3',5'-bis(diphosphate) + H2O <=> GDP + Diphosphate (R00336, EC 3.1.7.2). Catalysed by GTP diphosphokinase / guanosine-3',5'-bis(diphosphate) 3'-diphosphatase: spoT.
* IDP <=> ITP. ATP + IDP <=> ADP + ITP (R00722, EC 2.7.4.6). Catalysed by nucleoside-diphosphate kinase: ndk.
* ITP => IMP. ITP + H2O <=> IMP + Diphosphate (R00720, EC 3.6.1.66). Catalysed by XTP/dITP diphosphohydrolase: NCTC12735_00514.
* ADP-ribose => D-Ribose 5-phosphate. ADP-ribose + H2O <=> AMP + D-Ribose 5-phosphate (R01054, EC 3.6.1.13, 3.6.1.-). Catalysed by ADP-ribose diphosphatase: nudF (NCTC12735_00971).
* alpha-D-Ribose 1-phosphate <=> D-Ribose 5-phosphate (R01057, EC 5.4.2.2, 5.4.2.7). Catalysed by phosphopentomutase: deoB (NCTC12735_01142); phosphomannomutase / phosphoglucomutase: algC (NCTC12735_00516).
* XTP => Xanthosine 5'-phosphate. XTP + H2O <=> Xanthosine 5'-phosphate + Diphosphate (R02720, EC 3.6.1.66). Catalysed by XTP/dITP diphosphohydrolase: NCTC12735_00514.
* dIDP <=> dITP. ATP + dIDP <=> ADP + dITP (R03530, EC 2.7.4.6). Catalysed by nucleoside-diphosphate kinase: ndk.
* dITP => 2'-Deoxyinosine 5'-phosphate. dITP + H2O <=> 2'-Deoxyinosine 5'-phosphate + Diphosphate (R03531, EC 3.6.1.66). Catalysed by XTP/dITP diphosphohydrolase: NCTC12735_00514.
* 3'-AMP => Adenosine. 3'-AMP + H2O <=> Adenosine + Orthophosphate (R01562, EC 3.1.3.6). Catalysed by 5'/3'-nucleotidase: surE.
* Guanosine 3'-phosphate => Guanosine. Guanosine 3'-phosphate + H2O <=> Guanosine + Orthophosphate (R02148, EC 3.1.3.6). Catalysed by 5'/3'-nucleotidase: surE.

This pathway is Purine metabolism - Legionella adelaidensis.
KEGG pathway ladl00230
Class: Metabolism > Nucleotide metabolism

Modules complete in this genome
* Adenine ribonucleotide biosynthesis, IMP => ADP,ATP (M00049)
* Guanine ribonucleotide biosynthesis, IMP => GDP,GTP (M00050)
* Deoxyribonucleotide biosynthesis, ADP/GDP/CDP/UDP => dATP/dGTP/dCTP/dUTP (M00053)
* PRPP biosynthesis, ribose-5P => PRPP (M00005)
